Teichoic acid biosynthesis - Baekduia alba
KEGG pathway bala00552
Organism: Baekduia alba (Prokaryotes > Bacteria > Actinomycetota > Baekduia)
Genes are placed on KEGG's reference pathway by orthology. The organism may not use every step.
Class: Metabolism > Glycan biosynthesis and metabolism

Reactions:
di-trans,poly-cis-Undecaprenyl diphosphate => di-trans,poly-cis-Undecaprenyl phosphate. di-trans,poly-cis-Undecaprenyl diphosphate + H2O <=> di-trans,poly-cis-Undecaprenyl phosphate + Orthophosphate (R05627, EC 3.6.1.27). Catalysed by undecaprenyl-diphosphatase: uppP_1 (DSM104299_00080), uppP_2 (DSM104299_05290).
UDP-N-acetyl-D-glucosamine + di-trans,poly-cis-Undecaprenyl phosphate => N-Acetyl-alpha-D-glucosaminyl-diphospho-ditrans,octacis-undecaprenol. UDP-N-acetyl-D-glucosamine + di-trans,poly-cis-Undecaprenyl phosphate <=> N-Acetyl-alpha-D-glucosaminyl-diphospho-ditrans,octacis-undecaprenol + UMP (R12859, EC 2.7.8.33). Catalysed by UDP-GlcNAc:undecaprenyl-phosphate/decaprenyl-phosphate GlcNAc-1-phosphate transferase: wecA (DSM104299_01428).
N-Acetyl-alpha-D-glucosaminyl-diphospho-ditrans,octacis-undecaprenol + UDP-N-acetyl-D-mannosamine => N-Acetyl-beta-D-mannosaminyl-(1->4)-N-acetyl-alpha-D-glucosaminyl-diphospho-ditrans,octacis-undecaprenol. UDP-N-acetyl-D-mannosamine + N-Acetyl-alpha-D-glucosaminyl-diphospho-ditrans,octacis-undecaprenol <=> N-Acetyl-beta-D-mannosaminyl-(1->4)-N-acetyl-alpha-D-glucosaminyl-diphospho-ditrans,octacis-undecaprenol + UDP (R06129, EC 2.4.1.187). Catalysed by N-acetylglucosaminyldiphosphoundecaprenol N-acetyl-beta-D-mannosaminyltransferase: DSM104299_04559, tagA (DSM104299_05361).

Other genes on the map:
tagU_2 (DSM104299_01459): Polyisoprenyl-teichoic acid--peptidoglycan teichoic acid transferase TagU [K01005; EC 2.7.8.-]
